EMBL GEMs Mycoplasma hyorhinis SK76, a genome-scale metabolic model of Mycoplasma hyorhinis SK76: subsystems with one or two reactions
The model file names no subsystems; reactions are grouped by the subsystem or pathway that their identifiers have in BiGG, VMH, KEGG or MetaCyc, so a group may be only a fragment of its pathway.

Pyruvate metabolism
1. Acetate kinase, EC 2.7.2.15
   Acetate + ATP <-> Acetyl phosphate + ADP  (cytosol)
   Genes: D2830_RS01590 [WP_015084127_1]
2. Phosphotransacetylase, EC 2.3.1.8
   Acetyl-CoA + Phosphate <-> Acetyl phosphate + CoA  (cytosol)
   Genes: D2830_RS01585 [WP_014335499_1]

Murein Biosynthesis
1. N-Acetylneuraminate pyruvate-lyase, EC 2.5.1.56
   N-Acetyl-D-mannosamine + H2O + Phosphoenolpyruvate -> N-Acetylneuraminate + Phosphate  (cytosol)

Nucleotide Metabolism
1. Adenylate kinase (Inorganic triphosphate), EC 2.7.4.3
   AMP + Inorganic triphosphate <-> ADP + Diphosphate  (cytosol)
   Genes: D2830_RS02025 [WP_014335573_1]
2. CTP synthase  NH3, EC 6.3.4.2
   ATP + Ammonium + UTP -> ADP + CTP + 2 H+ + Phosphate  (cytosol)
   Genes: D2830_RS01435 [WP_014335518_1]

Nucleotides
1. Adenylate kinase (d form)
   DAMP + DATP <-> 2 DADP  (cytosol)
   Genes: D2830_RS02025 [WP_014335573_1]

TCA cycle
1. Pyruvate dehydrogenase (dihydrolipoamide dehydrogenase) reversible, EC 1.8.1.4
   NAD+ + Dihydrolipoamide -> H+ + NADH + Lipoamide  (cytosol)
   Genes: WP_014335661.1 or WP_015083971.1
2. Oxoglutarate dehydrogenase (lipoamide), EC 1.2.4.2
   2-Oxoglutarate + H+ + Lipoamide <-> CO2 + S Succinyldihydrolipoamide  (cytosol)

Ubiquinone Biosynthesis
1. S-adenosylmethione:2-demthylmenaquinone methyltransferase (menaquinone 8)
   2-Demethylmenaquinone 8 + S-Adenosyl-L-methionine + H+ -> S-Adenosyl-L-homocysteine + Menaquinol 8  (cytosol)

Sulfur metabolism
1. Adenosine 5'-phosphosulfate reductase;, EC 1.8.4.10
   Adenosine 5'-phosphosulfate + Reduced thioredoxin -> AMP + 2 H+ + Sulfite + Oxidized thioredoxin  (cytosol)
2. Sulfite reductase (NADPH2), EC 1.8.1.2
   5 H+ + 3 NADPH + Sulfite -> 3 H2O + Hydrogen sulfide + 3 NADP+  (cytosol)

Threonine and Lysine Metabolism
1. L-allo-threonine dehydrogenase, EC 1.1.1.381
   L-Allo-threonine + NADP+ <-> L-2-Amino-3-oxobutanoate + H+ + NADPH  (cytosol)

Aromatic Compound degradation
1. Benzoylsuccinyl-CoA thiolase
   CoA + 4 H+ + O-Succinylbenzoyl-CoA <-> Succinyl-CoA + Benzoyl-CoA  (cytosol)
2. Succinyl:benzoate CoA transferase
   4 H+ + Succinyl-CoA + Benzoate <-> Succinate + Benzoyl-CoA  (cytosol)

Glycerolipid Synthesis
1. CDAPPA HP, EC 3.6.1.26
   H2O + CDP-Diacylglycerol Hp specific -> CMP + 2 H+ + Phosphatidic acid Hp specific  (cytosol)
2. DASYN HP, EC 2.7.7.41
   CTP + H+ + Phosphatidic acid Hp specific <-> Diphosphate + CDP-Diacylglycerol Hp specific  (cytosol)
   Genes: WP_014335716.1

Pyrimidine metabolism
1. DCMP deaminase, EC 3.5.4.12
   DCMP + H+ + H2O <-> DUMP + Ammonium  (cytosol)
   Genes: D2830_RS03095 [WP_015084270_1]
2. Pyrimidine-nucleoside phosphorylase (cytosine), EC 2.4.2.2
   Cytosine + Alpha-D-Ribose 1-phosphate -> Cytidine + Phosphate  (cytosol)
   Genes: D2830_RS03075 [WP_015084268_1]

Fructose and mannose metabolism
1. D Fructose 1 phosphate D glyceraldehyde 3 phosphate lyase, EC 4.1.2.13
   D-Fructose 1-phosphate <-> Dihydroxyacetone phosphate + D-Glyceraldehyde  (cytosol)
   Genes: WP_015084012.1

Glycine, serine and threonine metabolism
1. Glycine-cleavage complex, EC 1.4.4.2
   Glycine + H+ + Lipoylprotein -> CO2 + S Aminomethyldihydrolipoylprotein  (cytosol)

One carbon pool by folate
1. Glycine cleavage complex, EC 2.1.2.10
   5,6,7,8-Tetrahydrofolate + S Aminomethyldihydrolipoylprotein -> 5,10-Methylenetetrahydrofolate + Ammonium + Dihydrolipolprotein  (cytosol)

Glycine and Serine Metabolism
1. Glycine hydroxymethyltransferase, reversible, EC 2.1.2.1
   L-Serine + 5,6,7,8-Tetrahydrofolate <-> Glycine + H2O + 5,10-Methylenetetrahydrofolate  (cytosol)
   Genes: glyA [WP_013301993_1]
2. L-threonine dehydrogenase, EC 1.1.1.103
   NAD+ + L-Threonine -> L-2-Amino-3-oxobutanoate + H+ + NADH  (cytosol)

Glycogen Metabolism
1. Glycogen hydrolysis by samylases
   1124 H2O + Glycogen (n=1500 repeat units) (glc alpha 1,4/6 glc) -> 750 D-Glucose + 375 Maltose  (extracellular space)
   Genes: WP_015084259.1

Starch and sucrose metabolism
1. Alpha glucosidase, EC 3.2.1.20
   H2O + Maltose -> 2 D-Glucose  (cytosol)
   Genes: D2830_RS00995 [WP_014335437_1]
2. Maltose phosphorylase, EC 2.4.1.8
   Maltose + Phosphate -> D-Glucose + Beta D Glucose 1 phosphate  (cytosol)
   Genes: WP_015084072.1

Carbohydrates and related molecules
1. Maltodextrin glucosidase  dextrin
   2 H2O + Dextrin -> 2 D-Glucose  (cytosol)
   Genes: D2830_RS00995 [WP_014335437_1]
2. B phosphoglucomutase, EC 5.4.2.6
   Beta D glucose 6 phosphate <-> Beta D Glucose 1 phosphate  (cytosol)
   Genes: pgmB [WP_013302017_1]

Vitamins and Cofactor Biosynthesis
1. 5,10-methylenetetrahydrofolate reductase (FADH2), EC 1.7.99.5
   FADH2 + H+ + 5,10-Methylenetetrahydrofolate -> 5-Methyltetrahydrofolate + FAD  (cytosol)

NAD Metabolism
1. Nicotinate-mononucleotide adenylyltransferase, EC 6.3.5.1
   ATP + Deamino-NAD+ + L-Glutamine + H2O -> AMP + L-Glutamate + H+ + NAD+ + Diphosphate  (cytosol)
   Genes: WP_015084241.1
2. Purine nucleoside phosphorylase, EC 2.4.2.1
   Phosphate + N Ribosylnicotinamide C11H15N2O5 <-> H+ + Nicotinamide + Alpha-D-Ribose 1-phosphate  (cytosol)
   Genes: WP_013302385.1

Nicotinate and nicotinamide metabolism
1. NAPRTase, EC 2.4.2.11
   H+ + Nicotinate + 5-Phospho-alpha-D-ribose 1-diphosphate -> Nicotinate D-ribonucleotide + Diphosphate  (cytosol)
   Genes: D2830_RS01795 [WP_014335476_1]

Purine metabolism
1. Nucleoside diphosphate kinase  ATPIDP, EC 2.7.4.6
   ATP + IDP -> ADP + ITP  (cytosol)

Biomass and maintenance functions
1. Nucleoside-triphosphatase (ATP), EC 3.6.4.9
   ATP + H2O -> ADP + H+ + Phosphate  (cytosol)
   Genes: rsgA [WP_013302244_1] or dnaK [WP_013302427_1] or ftsH [WP_014335671_1]
2. ATP maintenance requirement, EC 3.6.1.15, 3.6.1.3, 3.6.1.5
   ATP + H2O -> ADP + H+ + Phosphate  (cytosol)
   Genes: none (spontaneous)

Amino Acid Metabolism
1. Pyridoxal-5-phosphate synthase
   Glyceraldehyde 3-phosphate + L-Glutamine + Alpha-D-Ribose 5-phosphate -> L-Glutamate + H+ + 3 H2O + Phosphate + Pyridoxal 5'-phosphate  (cytosol)

Anaplerotic Reactions
1. Inorganic diphosphatase, EC 3.6.1.1
   H2O + Diphosphate -> H+ + 2 Phosphate  (cytosol)
   Genes: D2830_RS03540 [WP_014335760_1]
2. Inorganic triphosphatase, EC 3.6.1.25
   H2O + Inorganic triphosphate -> H+ + Phosphate + Diphosphate  (cytosol)

Histidine metabolism
1. Phosphoribosylpyrophosphate synthetase, EC 2.7.6.1
   ATP + Alpha-D-Ribose 5-phosphate <-> AMP + H+ + 5-Phospho-alpha-D-ribose 1-diphosphate  (cytosol)
   Genes: D2830_RS00610 [WP_014335389_1]

SUC transport
1. Sucrose transport in via ABC transport
   ATP [cytosol] + H2O [cytosol] + Sucrose [extracellular space] -> ADP [cytosol] + H+ [cytosol] + Phosphate [cytosol] + Sucrose [cytosol]

Glycine, serine, alanine, and threonine metabolism
1. L-allo-Threonine Aldolase, EC 4.1.2.5
   L-Allo-threonine -> Acetaldehyde + Glycine  (cytosol)
   Genes: glyA [WP_013301993_1]
2. Threonine aldolase, EC 4.1.2.5
   L-Threonine -> Acetaldehyde + Glycine  (cytosol)
   Genes: glyA [WP_013301993_1]

Oxidative Phosphorylation
1. Thioredoxin reductase (NADPH), EC 1.8.1.9
   H+ + NADPH + Oxidized thioredoxin -> NADP+ + Reduced thioredoxin  (cytosol)
   Genes: WP_015084196.1